A KEGG organism pathway
Organism: Pseudofrankia inefficax (Prokaryotes > Bacteria > Actinomycetota > Pseudofrankia)
Genes are placed on KEGG's reference pathway by orthology. The organism may not use every step.

Reaction sequence 1:
Step 1: L-Glutamate => 4-Aminobutanoate. L-Glutamate <=> 4-Aminobutanoate + CO2 (R00261, EC 4.1.1.15). Catalysed by glutamate decarboxylase: FraEuI1c_5076.
Step 2: 4-Aminobutanoate <=> Succinate semialdehyde. 4-Aminobutanoate + 2-Oxoglutarate <=> Succinate semialdehyde + L-Glutamate (R01648, EC 2.6.1.19). Catalysed by 4-aminobutyrate aminotransferase / (S)-3-amino-2-methylpropionate transaminase / 5-aminovalerate transaminase: FraEuI1c_4641.
Step 3: Succinate semialdehyde => Succinate. Succinate semialdehyde + NAD+ + H2O <=> Succinate + NADH + H+ (R00713, EC 1.2.1.16). Catalysed by succinate-semialdehyde dehydrogenase / glutarate-semialdehyde dehydrogenase: FraEuI1c_3976, FraEuI1c_5774, FraEuI1c_6453. Alternatively: Succinate semialdehyde + NADP+ + H2O <=> Succinate + NADPH + H+ (R00714, EC 1.2.1.16, 1.2.1.79). Catalysed by succinate-semialdehyde dehydrogenase / glutarate-semialdehyde dehydrogenase: FraEuI1c_3976, FraEuI1c_5774, FraEuI1c_6453.

Further reactions:
L-Glutamate <=> Ammonia + 2-Oxoglutarate. L-Glutamate + NAD+ + H2O <=> 2-Oxoglutarate + Ammonia + NADH + H+ (R00243, EC 1.4.1.2, 1.4.1.3). Catalysed by glutamate dehydrogenase (NAD(P)+): FraEuI1c_0145; glutamate dehydrogenase: FraEuI1c_4640.
L-Glutamate <=> Ammonia + 2-Oxoglutarate. L-Glutamate + NADP+ + H2O <=> 2-Oxoglutarate + Ammonia + NADPH + H+ (R00248, EC 1.4.1.13, 1.4.1.3). Catalysed by glutamate dehydrogenase (NAD(P)+): FraEuI1c_0145; glutamate synthase (NADPH) large chain: FraEuI1c_4967; glutamate synthase (NADPH) small chain: FraEuI1c_4966.
L-Glutamine + 2-Oxoglutarate => L-Glutamate. 2 L-Glutamate + NADP+ <=> L-Glutamine + 2-Oxoglutarate + NADPH + H+ (R00114, EC 1.4.1.13). Catalysed by glutamate synthase (NADPH) large chain: FraEuI1c_4967; glutamate synthase (NADPH) small chain: FraEuI1c_4966.
L-Glutamate => L-Glutamine. ATP + L-Glutamate + Ammonia <=> ADP + Orthophosphate + L-Glutamine (R00253, EC 6.3.1.2). Catalysed by glutamine synthetase: FraEuI1c_1746, FraEuI1c_1749, FraEuI1c_1750, FraEuI1c_5161, FraEuI1c_6813.
L-Glutamine => Ammonia + L-Glutamate. L-Glutamine + H2O <=> L-Glutamate + Ammonia (R00256, EC 6.3.5.5). Catalysed by carbamoyl-phosphate synthase large subunit: FraEuI1c_1682; carbamoyl-phosphate synthase small subunit: FraEuI1c_1681.
L-Glutamine => Carbamoyl phosphate. 2 ATP + L-Glutamine + HCO3- + H2O <=> 2 ADP + Orthophosphate + L-Glutamate + Carbamoyl phosphate (R00575, EC 6.3.5.5). Catalysed by carbamoyl-phosphate synthase large subunit: FraEuI1c_1682; carbamoyl-phosphate synthase small subunit: FraEuI1c_1681.
L-Glutamine => D-Glucosamine 6-phosphate. L-Glutamine + D-Fructose 6-phosphate <=> L-Glutamate + D-Glucosamine 6-phosphate (R00768, EC 2.6.1.16). Catalysed by glutamine---fructose-6-phosphate transaminase (isomerizing): FraEuI1c_6192, FraEuI1c_3705.
L-Glutamine => 5-Phosphoribosylamine. 5-Phosphoribosylamine + Diphosphate + L-Glutamate <=> L-Glutamine + 5-Phospho-alpha-D-ribose 1-diphosphate + H2O (R01072, EC 2.4.2.14). Catalysed by amidophosphoribosyltransferase: FraEuI1c_7084.
(S)-1-Pyrroline-5-carboxylate <=> L-Glutamate. (S)-1-Pyrroline-5-carboxylate + NAD+ + 2 H2O <=> L-Glutamate + NADH + H+ (R00707, EC 1.2.1.88). Catalysed by 1-pyrroline-5-carboxylate dehydrogenase: FraEuI1c_4623.
(S)-1-Pyrroline-5-carboxylate <=> L-Glutamate. (S)-1-Pyrroline-5-carboxylate + NADP+ + 2 H2O <=> L-Glutamate + NADPH + H+ (R00708, EC 1.2.1.88). Catalysed by 1-pyrroline-5-carboxylate dehydrogenase: FraEuI1c_4623.
L-Alanine <=> Pyruvate. L-Alanine + 2-Oxoglutarate <=> Pyruvate + L-Glutamate (R00258, EC 2.6.1.2). Catalysed by alanine-synthesizing transaminase: FraEuI1c_7119.
Pyruvate => L-Alanine. L-Alanine + NAD+ + H2O <=> Pyruvate + Ammonia + NADH + H+ (R00396, EC 1.4.1.1). Catalysed by alanine dehydrogenase: FraEuI1c_2454.
L-Aspartate <=> Oxaloacetate. L-Aspartate + 2-Oxoglutarate <=> Oxaloacetate + L-Glutamate (R00355, EC 2.6.1.1). Catalysed by aspartate aminotransferase: FraEuI1c_6242.
L-Aspartate => Oxaloacetate. L-Aspartate + H2O + Oxygen <=> Oxaloacetate + Ammonia + Hydrogen peroxide (R00357, EC 1.4.3.16). Catalysed by L-aspartate oxidase: FraEuI1c_0171.
L-Aspartate <=> L-Asparagine. ATP + L-Aspartate + L-Glutamine + H2O <=> AMP + Diphosphate + L-Asparagine + L-Glutamate (R00578, EC 6.3.5.4). Catalysed by asparagine synthase (glutamine-hydrolysing): FraEuI1c_4781, FraEuI1c_4583, FraEuI1c_0244, FraEuI1c_4989.
L-Aspartate => N6-(1,2-Dicarboxyethyl)-AMP. GTP + IMP + L-Aspartate <=> GDP + Orthophosphate + N6-(1,2-Dicarboxyethyl)-AMP (R01135, EC 6.3.4.4). Catalysed by adenylosuccinate synthase: FraEuI1c_7010, FraEuI1c_0200.
N6-(1,2-Dicarboxyethyl)-AMP => Fumarate. N6-(1,2-Dicarboxyethyl)-AMP <=> Fumarate + AMP (R01083, EC 4.3.2.2). Catalysed by adenylosuccinate lyase: FraEuI1c_0196.
L-Aspartate => N-Carbamoyl-L-aspartate. Carbamoyl phosphate + L-Aspartate <=> Orthophosphate + N-Carbamoyl-L-aspartate (R01397, EC 2.1.3.2). Catalysed by aspartate carbamoyltransferase catalytic subunit: FraEuI1c_1678.
L-Aspartate => N-(L-Arginino)succinate. ATP + L-Citrulline + L-Aspartate <=> AMP + Diphosphate + N-(L-Arginino)succinate (R01954, EC 6.3.4.5). Catalysed by argininosuccinate synthase: FraEuI1c_1720.
N-(L-Arginino)succinate => Fumarate. N-(L-Arginino)succinate <=> Fumarate + L-Arginine (R01086, EC 4.3.2.1). Catalysed by argininosuccinate lyase: FraEuI1c_1718.

The pathway described above: Alanine, aspartate and glutamate metabolism - Pseudofrankia inefficax
KEGG pathway fri00250
Class: Metabolism > Amino acid metabolism

Modules complete in this genome:
GABA (gamma-Aminobutyrate) shunt (M00027)
